# Non-homologous end-joining - Flavobacterium oryzagri
KEGG pathway flk03450
Organism: Flavobacterium oryzagri (Prokaryotes > Bacteria > Bacteroidota > Flavobacterium)
Genes are placed on KEGG's reference pathway by orthology. The organism may not use every step.
Only part of this genome's gene assignments is listed here.
Class: Genetic Information Processing > Replication and repair

Genes:
  ligD (SCB73_16495): bifunctional non-homologous end joining protein LigD [K01971; EC 6.5.1.1]
